Protoheme biosynthesis in Psittacicella gerlachiana

Class: Porphyrin-containing compound metabolism. Proteins placed by automatic annotation (unreviewed entries).

Sub-pathway: protoheme from protoporphyrin-IX
Step 1 of 1: protoporphyrin ferrochelatase (EC 4.98.1.1); coproporphyrin ferrochelatase (EC 4.99.1.9). Genes: hemH (CKF59_04385, A0A3A1YC43)
  heme b + 2 H(+) = protoporphyrin IX + Fe(2+) [RHEA:22584]
  Fe-coproporphyrin III + 2 H(+) = coproporphyrin III + Fe(2+) [RHEA:49572]
